Organism: Trifolium pratense
Source: RedcloverCyc enzyme list, placed on PMN pathways by enzyme name (computationally predicted pathway/genome database)

Reaction steps:
1. 2 geranylgeranyl diphosphate => prephytoene diphosphate + diphosphate (EC 2.5.1.32)
   no enzyme is linked to this step in the database
2. prephytoene diphosphate => 15-cis-phytoene + diphosphate (EC 2.5.1.32)
   no enzyme is linked to this step in the database
3. 15-cis-phytoene + a plastoquinone => 15,9'-di-cis-phytofluene + a plastoquinol
   enzyme: 15-cis phytoene desaturase, encoded by TP57577_TGAC_V2_GENE18101, TP57577_TGAC_V2_GENE10452
4. 15,9'-di-cis-phytofluene + a plastoquinone => 9,15,9'-tri-cis-ζ-carotene + a plastoquinol
   enzyme: 15-cis phytoene desaturase, encoded by TP57577_TGAC_V2_GENE18101, TP57577_TGAC_V2_GENE10452
5. 9,15,9'-tri-cis-ζ-carotene <=> 9,9'-di-cis-ζ-carotene (EC 5.2.1.12; spontaneous)
   enzyme: zeta-carotene isomerase, encoded by TP57577_TGAC_V2_GENE18107, TP57577_TGAC_V2_GENE26571
6. 9,9'-di-cis-ζ-carotene + an electron-transfer quinone => 7,9,9'-cis-neurosporene + an electron-transfer quinol
   no enzyme is linked to this step in the database
7. 7,9,9'-cis-neurosporene + an electron-transfer quinone => prolycopene + an electron-transfer quinol
   no enzyme is linked to this step in the database
8. prolycopene => all-trans-lycopene (EC 5.2.1.13)
   enzyme: prolycopene isomerase, encoded by TP57577_TGAC_V2_GENE36242, TP57577_TGAC_V2_GENE36046, TP57577_TGAC_V2_GENE5984, TP57577_TGAC_V2_GENE21232
9. all-trans-lycopene => γ-carotene (EC 5.5.1.19)
10. γ-carotene => β-carotene (EC 5.5.1.19)
11. β-carotene + dioxygen + 2 reduced ferredoxin [iron-sulfur] cluster + 2 H+ => β-cryptoxanthin + H2O + 2 oxidized ferredoxin [iron-sulfur] cluster (EC 1.14.99.-)
   enzyme: Beta-carotene 3-hydroxylase, encoded by TP57577_TGAC_V2_GENE40849, TP57577_TGAC_V2_GENE7766, TP57577_TGAC_V2_GENE40771, TP57577_TGAC_V2_GENE33542
12. β-cryptoxanthin + dioxygen + 2 reduced ferredoxin [iron-sulfur] cluster + 2 H+ => zeaxanthin + H2O + 2 oxidized ferredoxin [iron-sulfur] cluster (EC 1.14.99.-)
   no enzyme is linked to this step in the database
13. H+ + antheraxanthin + L-ascorbate => zeaxanthin + dehydroascorbate + H2O (EC 1.10.99.3)
   enzyme: violaxanthin de-epoxidase, encoded by TP57577_TGAC_V2_GENE2178, TP57577_TGAC_V2_GENE4727
   follows step 14
14. zeaxanthin + 2 reduced ferredoxin [iron-sulfur] cluster + 2 H+ + dioxygen => antheraxanthin + 2 oxidized ferredoxin [iron-sulfur] cluster + H2O (EC 1.14.13.90)
   enzyme: zeaxanthin epoxidase, encoded by TP57577_TGAC_V2_GENE37026, TP57577_TGAC_V2_GENE30697, TP57577_TGAC_V2_GENE30693, TP57577_TGAC_V2_GENE19064, TP57577_TGAC_V2_GENE9589
15. H+ + violaxanthin + L-ascorbate => antheraxanthin + dehydroascorbate + H2O (EC 1.10.99.3)
   enzyme: violaxanthin de-epoxidase, encoded by TP57577_TGAC_V2_GENE2178, TP57577_TGAC_V2_GENE4727
   follows step 16
16. antheraxanthin + 2 reduced ferredoxin [iron-sulfur] cluster + 2 H+ + dioxygen => violaxanthin + 2 oxidized ferredoxin [iron-sulfur] cluster + H2O (EC 1.14.13.90)
   enzyme: antheraxanthin epoxidase, encoded by TP57577_TGAC_V2_GENE37026, TP57577_TGAC_V2_GENE30697, TP57577_TGAC_V2_GENE30693, TP57577_TGAC_V2_GENE19064, TP57577_TGAC_V2_GENE9589
   follows step 14
17. all-trans-lycopene => δ-carotene (EC 5.5.1.18)
18. δ-carotene => α-carotene (EC 5.5.1.19)
19. H+ + α-carotene + NADPH + dioxygen => zeinoxanthin + NADP+ + H2O (EC 1.14.99)
20. zeinoxanthin + a reduced [NADPH-hemoprotein reductase] + dioxygen => lutein + an oxidized [NADPH-hemoprotein reductase] + H2O (EC 1.14.14.158)

Genes (19): TP57577_TGAC_V2_GENE18101, TP57577_TGAC_V2_GENE10452, TP57577_TGAC_V2_GENE18107, TP57577_TGAC_V2_GENE26571, TP57577_TGAC_V2_GENE36242, TP57577_TGAC_V2_GENE36046, TP57577_TGAC_V2_GENE5984, TP57577_TGAC_V2_GENE21232, TP57577_TGAC_V2_GENE40849, TP57577_TGAC_V2_GENE7766, TP57577_TGAC_V2_GENE40771, TP57577_TGAC_V2_GENE33542, TP57577_TGAC_V2_GENE2178, TP57577_TGAC_V2_GENE4727, TP57577_TGAC_V2_GENE37026, TP57577_TGAC_V2_GENE30697, TP57577_TGAC_V2_GENE30693, TP57577_TGAC_V2_GENE19064, TP57577_TGAC_V2_GENE9589

The pathway described above is: superpathway of carotenoid biosynthesis in plants

Identifier: CAROTENOID-PWY
Pathway class: Carotenoid Biosynthesis
Sub-pathways: violaxanthin, antheraxanthin and zeaxanthin interconversion; trans-lycopene biosynthesis II (oxygenic phototrophs and green sulfur bacteria); zeaxanthin biosynthesis
Linked pathways: geranylgeranyl diphosphate -> geranylgeranyl diphosphate biosynthesis; δ-carotene -> lactucaxanthin biosynthesis; trans-neoxanthin -> abscisic acid biosynthesis
Evidence in the reference record: computational

Summary (from the reference record of this pathway):
General information: Carotenoids with cyclic ends are integral constituents of plants, algae and cyanobacteria photosynthetic reaction centers. Animals, including humans, cannot synthesize carotenoids, although they are an essential source of retinoids and vitamin A. These isoprenoids pigments are lipid-soluble and are involved in a variety of functions including: protection against photooxidative stress through energy-dissipation of excess light absorbed by the antenna pigments; light-harvest for photosynthesis; the prominent lutein, as well as zeaxanthin, are involved in the reduction of cataract and macular degeneration; others are exploited as coloring agents in flowers and fruits to attract pollinators (and in industry as food colorant) and agents of seed dispersal; finally they are precursors for the plant growth hormone abscisic acid and vitamin A (for a succinct review of the applications of carotenoids, see [PMID 15012246]). Carotenoids are C40 isoprenoids which consist of eight isoprene units and can be divided in two major groups: carotene and xanthophylls. Carotenes are linear or cyclized hydrocarbons such as lycopene, α-carotene and β-carotene. Xanthophylls are oxygenated derivatives (epoxy, keto or hydroxyl groups) of carotenes; for example: lutein, zeaxanthin. The carotenoid composition varies from species to species; the concentration and composition of xanthophylls are affected by light intensity and the accumulation of specific carotenoids in fruit and flower chromoplasts is a highly, developmentally regulated process [PMID 12232210, 8485401]. Important carotenoids variations are observed during fruit ripening (for review, see [PMID 10205893]). Higher plant chloroplasts typically accumulate lutein, β-carotene, violaxanthin and neoxanthin in the thylakoid membrane-bound photosystems [PMID 1885603]. β-Carotene is generally found in the reaction center where it plays a critical photoprotective role by quenching triplet chlorophyll and singlet oxygen, and can undergo rapid degradation during photooxidation. Adjacent to the reaction centers, in the core complex proteins, β-carotene and lutein can be found [PMID 1885603, 8444169]. Finally, the surrounding antenna complexes contain xanthophylls (lutein, violaxanthin and neoxanthin) [PMID 1885603, 8444169]. In the chromoplasts of ripening fruits and flower petals, and in the chloroplasts of senescing leaves, the carotenoids are found in membranes or in oil bodies or other structures within the stroma. This pathway: The carotenoid pigments are synthesized in the plastids of plants where it is derived from the pathways of isoprenoid biosynthesis (for review, see [PMID 15012246]). More specifically, the first committed step of carotenoid biosynthesis is that of the formation of phytoene from geranylgeranyl diphosphate, obtained from the superpathway of geranylgeranyl diphosphate biosynthesis II (via MEP). This conversion is in fact a two-step reaction catalyzed by the enzyme phytoene synthase. Phytoene then undergoes a series of four desaturation reactions leading to the formation of all-trans-lycopene via all-trans phytofluene, all-trans-ζ-carotene, all-trans neurosporene. Although the desaturation steps use all-trans compounds in bacteria, plants accumulate small amounts of cis-carotenes indicative of additional cis-to-trans isomerization steps (see note below). An important branch-point in the biosynthesis of carotenoids lies in the cyclization of the linear, pink all-trans-lycopene into carotenes with all-β-, all-ε- or mixed β and ε rings. Carotenoids with two ε rings are, however, rarely observed in plants and algae, and, when detected, are usually found in trace amounts; lettuce is a rare example of plants known to accumulate substantial amounts of bicyclic ε ring carotenoids (see lactucaxanthin biosynthesis). The cyclization reaction are catalyzed by lycopene β- or ε-cyclases. These cyclases all share an amino acid sequence signature that is conserved in those enzymes and binds dinucleotides such as FAD and NADP [PMID 8837512], but otherwise share little resemblance. The formation of α-carotene from lycopene is likely to proceed by the addition of a β-ring to δ-carotene. The alternative route (addition of an ε-ring to γ-carotene) appears unlikely as the ε-cyclase does not seem to be able to add a second ε ring to the monocyclic δ-carotene [PMID 8837512]. Finally, the carotenes are oxygenated in various ways (hydroxylation, epoxydation, de-epoxidation) to form xanthophylls which comprise most of the carotenoid pigments in the thylakoid membrane of plants. Hydroxylations play an important role in the oxygenation of carotenes and are catalyzed by hydroxylases acting specifically onto β or ε rings. It has been postulated that the regulation of ε-cyclase, possibly through control of gene expression, determines xanthophylls composition in leaves and other plant tissues, since its products (δ-carotene) is destined to the α-carotene branch [PMID 10205893]. In photosynthetic tissues, carotenoids generally occur as their stable trans configuration. For neoxanthin, however, it would appear that the 9'-cis isomer: 9'-cis-neoxanthin, is favored in photosynthetic tissues, while trans-neoxanthin preferentially accumulates in non-photosynthetic plant tissues or plants grown in the dark or under low light conditions [PMID 11029576]. It has been postulated that a Δ9'-neoxanthin isomerase may exist in spinach [PMID 10725601]; moreover, while both isomers were detected during the characterization of the tomato neoxanthin synthase, the authors deemed the isomerization unlikely to be due to the activity of the enzyme per se [PMID 11029576]. Important note on cis-to-trans isomerization for plants carotenoid biosynthesis: The carotenoid biosynthesis pathway is shown here with all its compounds in their trans configuration. Recent data suggests, however, that carotenoid biosynthesis in plants proceeds via the cis-to-trans isomerization of various carotenes during the desaturation process [PMID 11884678, 11884677, 15557094]. A number of plant enzyme with carotenoid isomerase activity have been described that can catalyze various cis-to-trans isomerization reactions exemplified by: prolycopene => all-trans-lycopene.
